One subsystem of EMBL GEMs Streptomyces davawensis JCM 4913, a genome-scale metabolic model of Streptomyces davawensis JCM 4913: 7 reactions and 7 genes.
The model file names no subsystems; reactions are grouped by the subsystem or pathway that their identifiers have in BiGG, VMH, KEGG or MetaCyc, so a group may be only a fragment of its pathway.

1. 4 Hydroxyphenylpyruvateoxygen oxidoreductase, EC 1.13.11.27
   3-(4-Hydroxyphenyl)pyruvate + O2 => CO2 + Homogentisate  (cytosol)
   Genes: WP_015660079.1

2. Homogentisateoxygen 1 2 oxidoreductase  decyclizing, EC 1.13.11.5
   O2 + Homogentisate => H+ + 4 Maleylacetoacetate  (cytosol)
   Genes: WP_015661563.1

3. Maleylacetoacetate isomerase, EC 5.2.1.2
   4 Maleylacetoacetate => 4 Fumarylacetoacetate  (cytosol)

4. Fumarylacetoacetase, EC 3.7.1.2
   H2O + 4 Fumarylacetoacetate => Acetoacetate + Fumarate + H+  (cytosol)
   Genes: WP_015658537.1

5. 5 carboxymethyl 2 hydroxymuconate delta isomerase, EC 5.3.3.10
   5-Carboxymethyl-2-hydroxymuconate => 5-Carboxy-2-oxohept-3-enedioate  (cytosol)

6. 2-hydroxyhepta-2,4-diene-1,7-dioate isomerase
   2-Hydroxyhepta-2-4-dienedioate <=> 2-Oxohept-3-ene-1,7-dioate  (cytosol)
   Genes: WP_015655663.1 or WP_015660133.1 or WP_015662212.1

7. 2-oxo-hept-3-ene-1,7-dioate hydratase, EC 4.2.1.-
   H2O + 2-Oxohept-3-ene-1,7-dioate => 2,4-Dihydroxyhept-2-enedioate  (cytosol)
   Genes: WP_015661495.1

Genes: WP_015660079.1, WP_015658537.1, WP_015661563.1, WP_015655663.1, WP_015660133.1, WP_015662212.1, WP_015661495.1

Subsystem: Tyrosine metabolism